# Galactose metabolism - Thalassospira indica
KEGG pathway tii00052
Organism: Thalassospira indica (Prokaryotes > Bacteria > Alphaproteobacteria > Thalassospira)
Genes are placed on KEGG's reference pathway by orthology. The organism may not use every step.
Only part of this genome's gene assignments is listed here.
Class: Metabolism > Carbohydrate metabolism

Galactose degradation, Leloir pathway, galactose => alpha-D-glucose-1P (module M00632, partly present):
(1) D-Galactose <=> alpha-D-Galactose (R10619, EC 5.1.3.3). Catalysed by aldose 1-epimerase: DY252_14205, DY252_16340.
(2) alpha-D-Galactose => alpha-D-Galactose 1-phosphate. Reaction R01092.
(3) alpha-D-Galactose 1-phosphate + UDP-glucose <=> UDP-alpha-D-galactose + D-Glucose 1-phosphate. Reaction R00955.
(4) UDP-alpha-D-galactose <=> UDP-glucose. UDP-glucose <=> UDP-alpha-D-galactose (R00291, EC 5.1.3.2). Catalysed by UDP-glucose 4-epimerase: galE (DY252_00095), galE (DY252_01790).

Further reactions:
  2-Dehydro-3-deoxy-D-galactonate => 2-Dehydro-3-deoxy-6-phospho-D-galactonate. ATP + 2-Dehydro-3-deoxy-D-galactonate <=> ADP + 2-Dehydro-3-deoxy-6-phospho-D-galactonate (R03387, EC 2.7.1.58). Catalysed by 2-dehydro-3-deoxygalactonokinase: DY252_15870.
  2-Dehydro-3-deoxy-6-phospho-D-galactonate => D-Glyceraldehyde 3-phosphate. 2-Dehydro-3-deoxy-6-phospho-D-galactonate <=> Pyruvate + D-Glyceraldehyde 3-phosphate (R01064, EC 4.1.2.21). Catalysed by 2-dehydro-3-deoxyphosphogalactonate aldolase: DY252_15865.
  Galactitol => D-Tagatose. Galactitol + NAD+ <=> D-Tagatose + NADH + H+ (R02928, EC 1.1.1.16). Catalysed by galactitol 2-dehydrogenase / sorbitol dehydrogenase: DY252_20040.
  D-Tagatose 6-phosphate <=> D-Tagatose 1,6-bisphosphate. D-Tagatose 6-phosphate + ATP <=> D-Tagatose 1,6-bisphosphate + ADP (R03236, EC 2.7.1.11). Catalysed by ATP-dependent phosphofructokinase / diphosphate-dependent phosphofructokinase: DY252_07415.
  alpha-D-Glucose <=> alpha-D-Glucose 6-phosphate. ATP + alpha-D-Glucose <=> ADP + alpha-D-Glucose 6-phosphate (R01786, EC 2.7.1.2). Catalysed by glucokinase: glk (DY252_08735).
  Sucrose => D-Glucose + D-Fructose. Sucrose + H2O <=> D-Fructose + D-Glucose (R00801, EC 3.2.1.20). Catalysed by alpha-glucosidase: DY252_08710.
  D-Glucose 1-phosphate <=> UDP-glucose. UTP + D-Glucose 1-phosphate <=> Diphosphate + UDP-glucose (R00289, EC 2.7.7.9). Catalysed by UTP--glucose-1-phosphate uridylyltransferase: galU (DY252_14995).
